Gut microbiome atlas model msp_1069: Nicotinate and nicotinamide metabolism
Organism: unclassified Clostridiales 2 (metagenomic species pangenome msp_1069)
12 reactions.
The model file names no subsystems; reactions are grouped by the subsystem or pathway that their identifiers have in BiGG, VMH, KEGG or MetaCyc, so a group may be only a fragment of its pathway.

reaction | equation | compartment | EC | gene rule | PMID
rxn00077: ATP:NAD+ 2'-phosphotransferase | ATP + NAD → NADP + ADP | cytosol | 2.7.1.23 | - | -
rxn01265: Nicotinate D-ribonucleotide:pyrophosphate phosphoribosyltransferase | PPi + Nicotinate ribonucleotide ⇌ H+ + PRPP + Niacin | cytosol | 2.4.2.11 | - | -
rxn02402: Nicotinate-nucleotide:pyrophosphate phosphoribosyltransferase | CO2 + PPi + Nicotinate ribonucleotide ⇌ 2 H+ + PRPP + Quinolinate | cytosol | 2.4.2.19 | - | -
rxn01647: Nicotinate D-ribonucleoside:orthophosphate ribosyltransferase | Phosphate + Nicotinate D-ribonucleoside ⇌ Niacin + Ribose 1-phosphate | cytosol | 2.4.2.1 | - | -
rxn01646: N-Ribosylnicotinamide:orthophosphate ribosyltransferase | Phosphate + N-Ribosylnicotinamide ⇌ Nicotinamide + Ribose 1-phosphate | cytosol | 2.4.2.1 | - | -
rxn01670: Nicotinamide ribonucleotide phosphohydrolase | H2O + Nicotinamide ribonucleotide → Phosphate + H+ + N-Ribosylnicotinamide | cytosol | 3.1.3.5 | - | -
rxn00942: N-Ribosylnicotinamide ribohydrolase | H2O + N-Ribosylnicotinamide → H+ + D-Ribose + Nicotinamide | cytosol | 3.2.2.1 | - | -
rxn02155: ATP:nicotinamide-nucleotide adenylyltransferase | ATP + Nicotinate ribonucleotide ⇌ PPi + Deamido-NAD | cytosol | 2.7.7.1, 2.7.7.18 | - | -
rxn00190: Deamido-NAD+:L-glutamine amido-ligase (AMP-forming) | H2O + ATP + L-Glutamine + Deamido-NAD → NAD + PPi + AMP + L-Glutamate | cytosol | 6.3.5.1 | - | -
rxn02400: Nicotinate D-ribonucleotide phosphohydrolase | H2O + Nicotinate ribonucleotide → Phosphate + H+ + Nicotinate D-ribonucleoside | cytosol | 3.1.3.5 | - | -
rxn05117: L-aspartate:NADP+ oxidoreductase (deaminating) | NADP + L-Aspartate → NADPH + 2 H+ + Iminoaspartate | cytosol | 1.4.1.21 | - | -
rxn05119: L-aspartate:NAD+ oxidoreductase (deaminating) | NAD + L-Aspartate → NADH + 2 H+ + Iminoaspartate | cytosol | 1.4.1.21 | - | -